# Staphylococcus capitis subsp. capitis AYP1020

Carbohydrate-active enzymes of this genome, by CAZy family (locus or protein name [GenBank protein]).
Taxonomy ID: 72758
Lineage: cellular organisms; Bacteria; Bacillati; Bacillota; Bacilli; Caryophanales; Staphylococcaceae; Staphylococcus; Staphylococcus capitis
Glycoside Hydrolases (GH) in 14 proteins; GlycosylTransferases (GT) in 24 proteins; Carbohydrate Esterases (CE) in 2 proteins; Carbohydrate-Binding Modules (CBM) in 4 proteins

GH1 (1): AYP1020_1383 (LacG) [AKL92474.1]
GH5 (1): AYP1020_2100 [AKL93188.1]
GH13 (1): AYP1020_0809 (MalL) [AKL91955.1]
GH25 (1): AYP1020_2122 [AKL93210.1]
GH32 (1): AYP1020_1228 (ScrB) [AKL92333.1]
GH46 (1): AYP1020_2099 (CsN) [AKL93187.1]
GH73 (5): AYP1020_1862 [AKL92953.1]; AYP1020_1051 (Atl_4) [AKL92197.1]; AYP1020_1483 (Atl_5) [AKL92574.1]; AYP1020_0374 (Atl_3) [AKL91522.1]; AYP1020_0347 (Atl_2) [AKL91495.1]
GH170 (1): AYP1020_1492 [AKL92583.1]
GHnc (2): AYP1020_1606 (Isaa_1) (fragment) [AKL92697.1]; AYP1020_1282 (SceD) [AKL92382.1]
GT2 (6): AYP1020_1907 (IcaA) [AKL92997.1]; AYP1020_0009 (TagX) [AKL91161.1]; AYP1020_1734 (CrtQ) [AKL92825.1]; AYP1020_1653 (EpsJ) [AKL92744.1]; AYP1020_0072 (CsbB) [AKL91224.1]; AYP1020_1552 (Tagf_2) [AKL92643.1]
GT4 (8): AYP1020_2313 (Tage_3) [AKL93381.1]; AYP1020_0768 (EpsD) [AKL91914.1]; AYP1020_2025 (Tage_1) (fragment) [AKL93115.1]; AYP1020_2195 (fragment) [AKL93283.1]; AYP1020_1886 (Gtf1_1) [AKL92977.1]; AYP1020_2024 (Gtf1_2) (fragment) [AKL93114.1]; AYP1020_1548 (PglH) [AKL92639.1]; AYP1020_2194 (Tage_2) (fragment) [AKL93282.1]
GT8 (1): AYP1020_1885 (Gtf2) [AKL92976.1]
GT26 (1): AYP1020_0003 (TagA) [AKL91155.1]
GT28 (2): AYP1020_0274 (UgtP) [AKL91424.1]; AYP1020_0735 (MurG) [AKL91882.1]
GT51 (3): AYP1020_1011 (PbpF) [AKL92157.1]; AYP1020_0760 (PonA) [AKL91906.1]; AYP1020_1152 (MgT) [AKL92257.1]
GT119 (2): AYP1020_1271 (RodA) [AKL92371.1]; AYP1020_0437 (FtsW) [AKL91585.1]
GTnc (1): AYP1020_1729 (Tagf_3) [AKL92820.1]
CE4 (1): AYP1020_1909 (IcaB) [AKL92999.1]
CE9 (1): AYP1020_0069 (NagA) [AKL91221.1]
CBM50 (2): AYP1020_0121 (Sle1_2) [AKL91273.1]; AYP1020_0788 (EbpS) [AKL91934.1]
CBM50+CBM50 (1): AYP1020_0031 (Sle1_1) [AKL91183.1]
CBM50+CBM50+CBM50 (1): AYP1020_2188 (Sle1_3) [AKL93276.1]